Pathway: Folate transport and metabolism - Ligilactobacillus murinus
KEGG pathway lmur04981
Organism: Ligilactobacillus murinus (Prokaryotes > Bacteria > Bacilli > Ligilactobacillus)
Projected from a reference pathway through KEGG orthologs, so not all of it need apply to this organism.
Only part of this genome's gene assignments is listed here.
Class: Organismal Systems > Digestive system

[Genes]
CPS94_03330: dihydrofolate reductase [K00287; EC 1.5.1.3]
CPS94_00150: homocysteine S-methyltransferase [K00547; EC 2.1.1.10]
CPS94_03325: thymidylate synthase [K00560; EC 2.1.1.45]
glyA (CPS94_05620): serine hydroxymethyltransferase [K00600; EC 2.1.2.1]
CPS94_09365: 5-formyltetrahydrofolate cyclo-ligase [K01934; EC 6.3.3.2]
